Organism: Homo sapiens
Evidence: text mining, prediction, high-throughput screens or automatic expansion of pathway diagrams; not curated as such by hand

Text-mined or predicted regulation:
1. Transcription factors without a cited paper, each regulates transcription of [this gene product]: CEBPA, CTCF, SPI1, STAT1, TFAP2C [PAZAR, DoRothEA confidence D]; CLOCK, E2F6, EPAS1, HBP1, MAZ, MBD1, RFX1 [ReMap, DoRothEA confidence D]; EGR1, ETS1 [PAZAR, ReMap, DoRothEA confidence B]; FOS [HOCOMOCO, PAZAR, DoRothEA confidence C]; GATA2 [ENCODE-proximal, HOCOMOCO, PAZAR, DoRothEA confidence C]

Intercellular roles and location: intracellular, transmembrane

Target: TMEM91
Identifier: Q6ZNR0
Protein name: Transmembrane protein 91